Pathway: Pyrimidine metabolism - Aquisphaera giovannonii
KEGG pathway agv00240
Organism: Aquisphaera giovannonii (Prokaryotes > Bacteria > Planctomycetota > Aquisphaera)
Derived from the reference map by orthology, which does not show that the pathway is active here.
Class: Metabolism > Nucleotide metabolism

[Pyrimidine ribonucleotide biosynthesis, UMP => UDP/UTP,CDP/CTP (module M00052, complete in this genome)]
1. UMP <=> UDP. ATP + UMP <=> ADP + UDP (R00158, EC 2.7.4.22). Catalysed by uridylate kinase: pyrH (OJF2_64230).
2. UDP <=> UTP. ATP + UDP <=> ADP + UTP (R00156, EC 2.7.4.6). Catalysed by nucleoside-diphosphate kinase: ndk (OJF2_61310).
3. UTP => CTP. ATP + UTP + Ammonia <=> ADP + Orthophosphate + CTP (R00571, EC 6.3.4.2). Catalysed by CTP synthase: pyrG (OJF2_18180). Alternatively: ATP + UTP + L-Glutamine + H2O <=> ADP + Orthophosphate + CTP + L-Glutamate (R00573, EC 6.3.4.2). Catalysed by CTP synthase: pyrG.
4. CTP <=> CDP. ATP + CDP <=> ADP + CTP (R00570, EC 2.7.4.6). Catalysed by nucleoside-diphosphate kinase: ndk.

[De novo pyrimidine biosynthesis, glutamine (+ PRPP) => UMP (module M00051, partly present)]
1. L-Glutamine => Carbamoyl phosphate. 2 ATP + L-Glutamine + HCO3- + H2O <=> 2 ADP + Orthophosphate + L-Glutamate + Carbamoyl phosphate (R00575, EC 6.3.5.5). Catalysed by carbamoyl-phosphate synthase large subunit: carB (OJF2_01730); carbamoyl-phosphate synthase small subunit: carA (OJF2_19690).
2. Carbamoyl phosphate => N-Carbamoyl-L-aspartate. Carbamoyl phosphate + L-Aspartate <=> Orthophosphate + N-Carbamoyl-L-aspartate (R01397, EC 2.1.3.2). Catalysed by aspartate carbamoyltransferase catalytic subunit: pyrB (OJF2_58540).
3. N-Carbamoyl-L-aspartate <=> (S)-Dihydroorotate. (S)-Dihydroorotate + H2O <=> N-Carbamoyl-L-aspartate (R01993, EC 3.5.2.3). Catalysed by dihydroorotase: pyrC (OJF2_58530).
4. (S)-Dihydroorotate <=> Orotate. (S)-Dihydroorotate + Fumarate <=> Orotate + Succinate (R01867, EC 1.3.98.1). Catalysed by dihydroorotate dehydrogenase (fumarate): preA (OJF2_24280). Alternatively: (S)-Dihydroorotate + NAD+ <=> Orotate + H+ + NADH (R01869, EC 1.3.1.14). Catalysed by dihydroorotate dehydrogenase electron transfer subunit: pyrK_1 (OJF2_33390); dihydroorotate dehydrogenase (NAD+) catalytic subunit: pyrD (OJF2_16600).
5. Orotate + 5-Phospho-alpha-D-ribose 1-diphosphate <=> Orotidine 5'-phosphate. Orotidine 5'-phosphate + Diphosphate <=> Orotate + 5-Phospho-alpha-D-ribose 1-diphosphate (R01870, EC 2.4.2.10). Catalysed by orotate phosphoribosyltransferase: pyrE (OJF2_26630).
6. Orotidine 5'-phosphate => UMP. Orotidine 5'-phosphate <=> UMP + CO2 (R00965, EC 4.1.1.23). Catalysed by orotidine-5'-phosphate decarboxylase: OJF2_25940.

[Pyrimidine deoxyribonucleotide biosynthesis, UDP => dTTP (module M00938, partly present)]
1. UDP => dUDP. dUDP + Thioredoxin disulfide + H2O <=> Thioredoxin + UDP (R02018, EC 1.17.4.1). Catalysed by ribonucleoside-diphosphate reductase alpha chain: nrdJ (OJF2_39840).
2. dUDP <=> dUTP. ATP + dUDP <=> ADP + dUTP (R02331, EC 2.7.4.6). Catalysed by nucleoside-diphosphate kinase: ndk.
3. dUTP => dUMP. Reaction R02100. No gene is listed for this step.
4. dUMP => dTMP. dUMP + 5,10-Methylenetetrahydrofolate <=> Dihydrofolate + dTMP (R02101, EC 2.1.1.45). Catalysed by thymidylate synthase: thyA (OJF2_18340). Alternatively: 5,10-Methylenetetrahydrofolate + dUMP + NADPH + H+ <=> Tetrahydrofolate + dTMP + NADP+ (R06613, EC 2.1.1.148). Catalysed by thymidylate synthase (FAD): thyX (OJF2_51880).
5. dTMP => dTDP. ATP + dTMP <=> ADP + dTDP (R02094, EC 2.7.4.9). Catalysed by dTMP kinase: tmk (OJF2_16290).
6. dTDP <=> dTTP. ATP + dTDP <=> ADP + dTTP (R02093, EC 2.7.4.6). Catalysed by nucleoside-diphosphate kinase: ndk.

[Deoxyribonucleotide biosynthesis, ADP/GDP/CDP/UDP => dATP/dGTP/dCTP/dUTP (module M00053, partly present)]
1. ADP => dADP. dADP + Thioredoxin disulfide + H2O <=> Thioredoxin + ADP (R02017, EC 1.17.4.1). Catalysed by ribonucleoside-diphosphate reductase alpha chain: nrdJ.
2. dADP => dATP. ATP + dADP <=> ADP + dATP (R01137, EC 2.7.4.6). Catalysed by nucleoside-diphosphate kinase: ndk.
3. New starting compound: GDP => dGDP. dGDP + Thioredoxin disulfide + H2O <=> GDP + Thioredoxin (R02019, EC 1.17.4.1). Catalysed by ribonucleoside-diphosphate reductase alpha chain: nrdJ.
4. dGDP => dGTP. ATP + dGDP <=> ADP + dGTP (R01857, EC 2.7.4.6). Catalysed by nucleoside-diphosphate kinase: ndk.
5. New starting compound: CDP => dCDP. dCDP + Thioredoxin disulfide + H2O <=> Thioredoxin + CDP (R02024, EC 1.17.4.1). Catalysed by ribonucleoside-diphosphate reductase alpha chain: nrdJ.
6. dCDP <=> dCTP. ATP + dCDP <=> ADP + dCTP (R02326, EC 2.7.4.6). Catalysed by nucleoside-diphosphate kinase: ndk.
7. New starting compound: UDP => dUDP. Reaction R02018 (nrdJ), as in step 1 of module M00938.
8. dUDP <=> dUTP. Reaction R02331 (ndk), as in step 2 of module M00938.

[Further reactions]
3-Oxopropanoate => 3-Hydroxypropanoate. 3-Hydroxypropanoate + NADP+ <=> 3-Oxopropanoate + NADPH + H+ (R09289, EC 1.1.1.-). Catalysed by 3-hydroxypropanoate dehydrogenase: rutE (OJF2_42400).
Uracil => UMP. UMP + Diphosphate <=> Uracil + 5-Phospho-alpha-D-ribose 1-diphosphate (R00966, EC 2.4.2.9). Catalysed by uracil phosphoribosyltransferase: upp (OJF2_53020); pyrimidine operon attenuation protein / uracil phosphoribosyltransferase: pyrR (OJF2_58550).
UMP => Uridine. UMP + H2O <=> Uridine + Orthophosphate (R00963, EC 3.1.3.5). Catalysed by 5'-nucleotidase: nagD (OJF2_34290); 5'/3'-nucleotidase: surE_1 (OJF2_54760), surE_2 (OJF2_77660).
Uracil <=> Pseudouridine 5'-phosphate. Uracil + D-Ribose 5-phosphate <=> Pseudouridine 5'-phosphate + H2O (R01055, EC 4.2.1.70). Catalysed by pseudouridylate synthase: psuG (OJF2_16860).
Uridine <=> Uracil. Uridine + Orthophosphate <=> Uracil + alpha-D-Ribose 1-phosphate (R01876, EC 2.4.2.2). Catalysed by pyrimidine-nucleoside phosphorylase: pdp (OJF2_53030).
dUMP => dUDP. ATP + dUMP <=> ADP + dUDP (R02098, EC 2.7.4.9). Catalysed by dTMP kinase: tmk.
dUMP => Deoxyuridine. dUMP + H2O <=> Deoxyuridine + Orthophosphate (R02102, EC 3.1.3.5). Catalysed by 5'-nucleotidase: nagD; 5'/3'-nucleotidase: surE_1, surE_2.
Deoxyuridine <=> Uracil. Deoxyuridine + Orthophosphate <=> Uracil + 2-Deoxy-D-ribose 1-phosphate (R02484, EC 2.4.2.2). Catalysed by pyrimidine-nucleoside phosphorylase: pdp.
dTMP => Thymidine. dTMP + H2O <=> Thymidine + Orthophosphate (R01569, EC 3.1.3.5). Catalysed by 5'-nucleotidase: nagD; 5'/3'-nucleotidase: surE_1, surE_2.
Thymidine <=> Thymine + 2-Deoxy-D-ribose 1-phosphate. Thymidine + Orthophosphate <=> Thymine + 2-Deoxy-D-ribose 1-phosphate (R01570, EC 2.4.2.2). Catalysed by pyrimidine-nucleoside phosphorylase: pdp.
dTTP => dTMP. dTTP + H2O <=> dTMP + Diphosphate (R11323, EC 3.6.1.-). Catalysed by nucleoside triphosphate pyrophosphatase: yhdE (OJF2_55550).
UTP => UMP. UTP + H2O <=> UMP + Diphosphate (R00662, EC 3.6.1.-). Catalysed by nucleoside triphosphate pyrophosphatase: yhdE.
CTP => CMP. CTP + H2O <=> CMP + Diphosphate (R00515, EC 3.6.1.-). Catalysed by nucleoside triphosphate pyrophosphatase: yhdE.
Cytosine <=> Cytidine. Cytidine + Orthophosphate <=> Cytosine + alpha-D-Ribose 1-phosphate (R02296, EC 2.4.2.2). Catalysed by pyrimidine-nucleoside phosphorylase: pdp.
CMP => Cytidine. CMP + H2O <=> Cytidine + Orthophosphate (R00511, EC 3.1.3.5). Catalysed by 5'-nucleotidase: nagD; 5'/3'-nucleotidase: surE_1, surE_2.
CMP <=> CDP. ATP + CMP <=> ADP + CDP (R00512, EC 2.7.4.25). Catalysed by CMP/dCMP kinase: cmk (OJF2_23190).
dCMP => Deoxycytidine. dCMP + H2O <=> Deoxycytidine + Orthophosphate (R01664, EC 3.1.3.5). Catalysed by 5'-nucleotidase: nagD; 5'/3'-nucleotidase: surE_1, surE_2.
dCMP <=> dCDP. ATP + dCMP <=> ADP + dCDP (R01665, EC 2.7.4.25). Catalysed by CMP/dCMP kinase: cmk.
2'-Deoxy-5-hydroxymethylcytidine-5'-diphosphate => 2'-Deoxy-5-hydroxymethylcytidine-5'-triphosphate. 2'-Deoxy-5-hydroxymethylcytidine-5'-diphosphate + ATP <=> 2'-Deoxy-5-hydroxymethylcytidine-5'-triphosphate + ADP (R00139, EC 2.7.4.6). Catalysed by nucleoside-diphosphate kinase: ndk.
Deoxycytidine => Deoxyuridine. Deoxycytidine + H2O <=> Deoxyuridine + Ammonia (R02485, EC 3.5.4.5). Catalysed by cytidine deaminase: cdd (OJF2_12670).
Cytidine => Uridine. Cytidine + H2O <=> Uridine + Ammonia (R01878, EC 3.5.4.5). Catalysed by cytidine deaminase: cdd.
P1,P4-Bis(5'-uridyl) tetraphosphate => UTP. P1,P4-Bis(5'-uridyl) tetraphosphate + H2O <=> UTP + UMP (R00969, EC 3.6.1.17). Catalysed by bis(5'-nucleosidyl)-tetraphosphatase: mutT4 (OJF2_16300).
2',3'-Cyclic UMP => 3'-UMP. 2',3'-Cyclic UMP + H2O <=> 3'-UMP (R03538, EC 3.1.4.16). Catalysed by 2',3'-cyclic-nucleotide 2'-phosphodiesterase: OJF2_22250.
3'-UMP => Uridine. 3'-UMP + H2O <=> Uridine + Orthophosphate (R01877, EC 3.1.3.6). Catalysed by 5'/3'-nucleotidase: surE_1, surE_2.
2',3'-Cyclic CMP => 3'-CMP. 2',3'-Cyclic CMP + H2O <=> 3'-CMP (R03929, EC 3.1.4.16). Catalysed by 2',3'-cyclic-nucleotide 2'-phosphodiesterase: OJF2_22250.
3'-CMP => Cytidine. 3'-CMP + H2O <=> Cytidine + Orthophosphate (R02370, EC 3.1.3.6). Catalysed by 5'/3'-nucleotidase: surE_1, surE_2.

[Modules complete in this genome]
Pyrimidine ribonucleotide biosynthesis, UMP => UDP/UTP,CDP/CTP (M00052)
